Peptidoglycan biosynthesis in Shewanella bicestrii

Class: Cell wall biogenesis. Proteins placed by automatic annotation (unreviewed entries).

Member: D-alanine--D-alanine ligase (EC 6.3.2.4). Genes: ddl (CF168_09285, A0A220UM08)
  2 D-alanine + ATP = D-alanyl-D-alanine + ADP + phosphate + H(+) [RHEA:11224]
Member: UDP-N-acetylmuramate dehydrogenase (EC 1.3.1.98). Genes: murB (CF168_00955, A0A220USK4)
  UDP-N-acetyl-alpha-D-muramate + NADP(+) = UDP-N-acetyl-3-O-(1-carboxyvinyl)-alpha-D-glucosamine + NADPH + H(+) [RHEA:12248]
Member: glutamate racemase (EC 5.1.1.3). Genes: murI (CF168_00920, A0A220UIL1)
  L-glutamate = D-glutamate [RHEA:12813]
Member: UDP-N-acetylmuramoyl-L-alanine--D-glutamate ligase (EC 6.3.2.9). Genes: murD (CF168_02005, A0A220UHV7)
  UDP-N-acetyl-alpha-D-muramoyl-L-alanine + D-glutamate + ATP = UDP-N-acetyl-alpha-D-muramoyl-L-alanyl-D-glutamate + ADP + phosphate + H(+) [RHEA:16429]
Member: UDP-N-acetylglucosamine 1-carboxyvinyltransferase (EC 2.5.1.7). Genes: murA (CF168_17375, A0A220URC8)
  phosphoenolpyruvate + UDP-N-acetyl-alpha-D-glucosamine = UDP-N-acetyl-3-O-(1-carboxyvinyl)-alpha-D-glucosamine + phosphate [RHEA:18681]
Member: UDP-N-acetylmuramate--L-alanine ligase (EC 6.3.2.8). Genes: murC (CF168_02020, A0A220UIJ1)
  UDP-N-acetyl-alpha-D-muramate + L-alanine + ATP = UDP-N-acetyl-alpha-D-muramoyl-L-alanine + ADP + phosphate + H(+) [RHEA:23372]
Member: peptidoglycan glycosyltransferase (EC 2.4.99.28). Genes: CF168_01310 (A0A220UHF5), ftsW (CF168_02010, A0A220UIA6), CF168_13790 (A0A220UNP6), mrdB (CF168_15815, A0A220UQM6), mrcB (CF168_17705, A0A220UQW2), mtgA (CF168_16500, A0A220UTR6)
  [GlcNAc-(1->4)-Mur2Ac(oyl-L-Ala-gamma-D-Glu-L-Lys-D-Ala-D-Ala)](n)-di-trans,octa-cis-undecaprenyl diphosphate + beta-D-GlcNAc-(1->4)-Mur2Ac(oyl-L-Ala-gamma-D-Glu-L-Lys-D-Ala-D-Ala)-di-trans,octa-cis-undecaprenyl diphosphate = [GlcNAc-(1->4)-Mur2Ac(oyl-L-Ala-gamma-D-Glu-L-Lys-D-Ala-D-Ala)](n+1)-di-trans,octa-cis-undecaprenyl diphosphate + di-trans,octa-cis-undecaprenyl diphosphate + H(+) [RHEA:23708]
Member: UDP-N-acetylmuramoyl-tripeptide--D-alanyl-D-alanine ligase (EC 6.3.2.10). Genes: murF (CF168_01995, A0A220UHT7)
  D-alanyl-D-alanine + UDP-N-acetyl-alpha-D-muramoyl-L-alanyl-gamma-D-glutamyl-meso-2,6-diaminopimelate + ATP = UDP-N-acetyl-alpha-D-muramoyl-L-alanyl-gamma-D-glutamyl-meso-2,6-diaminopimeloyl-D-alanyl-D-alanine + ADP + phosphate + H(+) [RHEA:28374]
Member: phospho-N-acetylmuramoyl-pentapeptide-transferase (EC 2.7.8.13). Genes: mraY (CF168_02000, A0A220UHR3)
  UDP-N-acetyl-alpha-D-muramoyl-L-alanyl-gamma-D-glutamyl-meso-2,6-diaminopimeloyl-D-alanyl-D-alanine + di-trans,octa-cis-undecaprenyl phosphate = di-trans,octa-cis-undecaprenyl diphospho-N-acetyl-alpha-D-muramoyl-L-alanyl-D-glutamyl-meso-2,6-diaminopimeloyl-D-alanyl-D-alanine + UMP [RHEA:28386]
Member: undecaprenyldiphospho-muramoylpentapeptide beta-N-acetylglucosaminyltransferase (EC 2.4.1.227). Genes: murG (CF168_02015, A0A220UIG4)
  di-trans,octa-cis-undecaprenyl diphospho-N-acetyl-alpha-D-muramoyl-L-alanyl-D-glutamyl-meso-2,6-diaminopimeloyl-D-alanyl-D-alanine + UDP-N-acetyl-alpha-D-glucosamine = di-trans,octa-cis-undecaprenyl diphospho-[N-acetyl-alpha-D-glucosaminyl-(1->4)]-N-acetyl-alpha-D-muramoyl-L-alanyl-D-glutamyl-meso-2,6-diaminopimeloyl-D-alanyl-D-alanine + UDP + H(+) [RHEA:31227]
Other members. Genes: ftsI (CF168_01985, A0A220UI08), murE (CF168_01990, A0A220UIK2), mviN (CF168_05150, A0A220UJF5), CF168_08905 (A0A220ULZ2), CF168_11285 (A0A220UMK8), CF168_12360 (A0A220UPJ9), mrdA (CF168_15810, A0A220UPZ8), CF168_16570 (A0A220UQD1), CF168_15830 (A0A220UTW5)
